Organism: Marinicauda pacifica. Proteins placed by automatic annotation (unreviewed entries).

Sub-pathway: UDP-N-acetyl-alpha-D-glucosamine from N-acetyl-alpha-D-glucosamine 1-phosphate
Step 1 of 1: UDP-N-acetylglucosamine diphosphorylase (EC 2.7.7.23); glucosamine-1-phosphate N-acetyltransferase (EC 2.3.1.157). Genes: glmU (E5162_03185, A0A4S2HEQ5)
  N-acetyl-alpha-D-glucosamine 1-phosphate + UTP + H(+) = UDP-N-acetyl-alpha-D-glucosamine + diphosphate [RHEA:13509]
  alpha-D-glucosamine 1-phosphate + acetyl-CoA = N-acetyl-alpha-D-glucosamine 1-phosphate + CoA + H(+) [RHEA:13725]

Pathway: UDP-N-acetyl-alpha-D-glucosamine biosynthesis (nucleotide-sugar biosynthesis) in Marinicauda pacifica.
